Organism: Elaeis guineensis
Source: MapMan bin assignment (PLAZA 5.0)

Genes assigned to this bin (1):
- p5.00_sc00031_p0110

MapMan bin: Amino acid metabolism > degradation > branched-chain amino acid > leucine > methylcrotonoyl-CoA carboxylase heterodimer > subunit beta
Identifier: 4.2.7.5.1.2
Parent bin: Amino acid metabolism > degradation > branched-chain amino acid > leucine > methylcrotonoyl-CoA carboxylase heterodimer
